Organism: Streptomyces eurocidicus. Proteins placed by automatic annotation (unreviewed entries).

Sub-pathway: dUMP from dCTP
Step 1 of 1: dCTP deaminase (dUMP-forming) (EC 3.5.4.30). Genes: dcd (AF335_13590, A0A2N8NYI4)
  dCTP + 2 H2O = dUMP + NH4(+) + diphosphate [RHEA:19205]

Sub-pathway: dUMP from dCTP (dUTP route)
Step 2 of 2: dUTP diphosphatase (EC 3.6.1.23). Genes: dut (AF335_16315, A0A2N8NW91)
  dUTP + H2O = dUMP + diphosphate + H(+) [RHEA:10248]

Pathway: dUMP biosynthesis (pyrimidine metabolism) in Streptomyces eurocidicus.
